Clusters of the STRING functional association network
Organism: Sus scrofa
Each line gives the genes, then the name.

PARM1, NDNF, MYRF, FCAMR, FAM53A -> Mixed, incl. Chaperone of endosialidase, and Family of FAM53
RFTN1, RAB29, SLC45A3, GALNT15, PLCL2, NUCKS1 -> Mixed, incl. Raftlin, and Ras-related protein Rab29/Rab38/Rab32
OR11H4, LOC100154182, F1S3Q1_PIG, LOC100513969, RTP2, OR10J1, I3LDA6_PIG, OR6P1, F1RJ96_PIG, LOC100525938, OR11H7, RIC8B, LOC106509673, LOC100523809, A0A287AG14_PIG, LOC100516093, OR8S1, LOC100523266, NHSL2, CHRM5, RTP1, A0A5G2Q838_PIG, LOC100155689, LOC110259736, A0A5G2QIP1_PIG, OR51E1, LOC100624524 -> Mostly uncharacterized, incl. Receptor-transporting protein, and Trace-amine receptor activity
LOC100154182, RTP2, I3LDA6_PIG, OR11H7, RIC8B, LOC106509673, NHSL2, CHRM5, RTP1, A0A5G2QIP1_PIG, OR51E1 -> Mixed, incl. Receptor-transporting protein, and Synembryn
RTP2, OR11H7, RIC8B, NHSL2, CHRM5, RTP1 -> Mixed, incl. Receptor-transporting protein, and Synembryn
F1S3Q1_PIG, F1RJ96_PIG, LOC100525938, LOC100523809, A0A287AG14_PIG, LOC100516093, LOC100523266, A0A5G2Q838_PIG, LOC110259736, LOC100624524 -> Trace-amine receptor activity, and Serpentine type 7TM GPCR chemoreceptor Srsx
F1RJ96_PIG, LOC100525938, A0A287AG14_PIG, LOC110259736, LOC100624524 -> Mixed, incl. Trace-amine receptor activity
F1S3Q1_PIG, LOC100523809, LOC100516093, LOC100523266, A0A5G2Q838_PIG -> Trace-amine receptor activity, and Serpentine type 7TM GPCR chemoreceptor Srsx
A0A287A880_PIG, LOC100520442, A0A287B1C3_PIG, A0A287BK27_PIG, ENSSSCP00000062582 -> Mixed, incl. Olfactory Signaling Pathway, and Olfactory receptor
ZBTB24, PPIL6, DNAJC27, LOC100518085, LOC100516094, ADGRF3, C4orf17, OR3A1, LKAAEAR1, A0A287A5M4_PIG, TMEM191C, OR51B5, LOC110261720, LOC100155397, A0A5G2QW27_PIG, LOC100514909, OR2S2 -> Mostly uncharacterized, incl. Protein TBATA-like, and Cyclophilin type peptidyl-prolyl cis-trans isomerase/CLD
ZBTB24, PPIL6, DNAJC27, LOC100518085, LOC100516094, OR3A1, A0A287A5M4_PIG, OR51B5, A0A5G2QW27_PIG, OR2S2 -> Mixed, incl. Cyclophilin type peptidyl-prolyl cis-trans isomerase/CLD, and Regulation of protein export from nucleus
ZBTB24, PPIL6, DNAJC27, A0A287A5M4_PIG, A0A5G2QW27_PIG -> Mixed, incl. Cyclophilin type peptidyl-prolyl cis-trans isomerase/CLD, and Regulation of protein export from nucleus
ADGRF3, C4orf17, LKAAEAR1, TMEM191C, LOC110261720, LOC100155397, LOC100514909 -> Mixed, incl. Protein TBATA-like, and GPCR, family 2, extracellular hormone receptor domain
OSGEP, HECA, LOC100622779, LOC100155213, TP53RK, ZNF630, LOC110257692, F1RTF7_PIG, CCDC85B, LOC100515742, VSIG2, ADCK2, PTCD2, F1S0K0_PIG, K7GLG1_PIG, ZNF75D, A0A286ZJP8_PIG, B3GNT8, SHISAL1, LOC100512466, ZNF296, A0A287A6R8_PIG, LAGE3, CCDC59, LOC100515126, A0A287B166_PIG, ZNF771, HIC2, TTF1, LLPH, A0A287BHT2_PIG, A0A287BKE9_PIG, SLFN14, LOC100525165, TPRKB, PRSS8, LOC100524142, A0A5G2QWJ6_PIG, A0A5G2QZ01_PIG, A0A5G2R407_PIG, TMEM187, GON7 -> Mostly uncharacterized, incl. EKC/KEOPS complex, and Ribosomal biogenesis factor
LOC100622779, LOC100155213, ZNF630, LOC110257692, F1RTF7_PIG, CCDC85B, LOC100515742, VSIG2, ADCK2, PTCD2, ZNF75D, A0A286ZJP8_PIG, B3GNT8, SHISAL1, LOC100512466, ZNF296, A0A287A6R8_PIG, CCDC59, LOC100515126, A0A287B166_PIG, ZNF771, HIC2, TTF1, LLPH, A0A287BHT2_PIG, A0A287BKE9_PIG, SLFN14, LOC100525165, PRSS8, LOC100524142, A0A5G2QWJ6_PIG, A0A5G2QZ01_PIG, A0A5G2R407_PIG -> Mostly uncharacterized, incl. Ribosomal biogenesis factor, and Learning-associated protein
LOC100622779, LOC100155213, F1RTF7_PIG, LOC100515742, ADCK2, A0A286ZJP8_PIG, SHISAL1, LOC100512466, A0A287A6R8_PIG, LOC100515126, A0A287B166_PIG, LLPH, A0A287BHT2_PIG, A0A287BKE9_PIG, LOC100525165, LOC100524142, A0A5G2QWJ6_PIG -> Mixed, incl. Ribosomal biogenesis factor, and Learning-associated protein
LOC100622779, LOC100155213, LOC100515742, ADCK2, A0A286ZJP8_PIG, SHISAL1, LOC100515126, A0A287B166_PIG, LLPH, A0A287BHT2_PIG, A0A287BKE9_PIG, A0A5G2QWJ6_PIG -> Mixed, incl. Ribosomal biogenesis factor, and Learning-associated protein
LOC100155213, ADCK2, A0A286ZJP8_PIG, SHISAL1, LLPH, A0A287BKE9_PIG -> Mixed, incl. Learning-associated protein, and ABC1 atypical kinase-like domain
ZNF630, CCDC85B, VSIG2, ZNF75D, B3GNT8, ZNF296, CCDC59, ZNF771, HIC2, TTF1, PRSS8, A0A5G2QZ01_PIG, A0A5G2R407_PIG -> Mostly uncharacterized, incl. CCDC85 family, and Protein N-acetylglucosaminyltransferase activity
ZNF630, CCDC85B, ZNF75D, ZNF296, CCDC59, ZNF771, TTF1 -> Mixed, incl. CCDC85 family, and Termination of RNA polymerase I transcription
F1SHL4_PIG, ELAVL3, I3LH22_PIG, PTBP2, NOVA2, HNRNPDL, ELAVL2, HNRNPH3, HNRNPUL2, A0A287B004_PIG, ELAVL4, LOC110258135, RBFOX1 -> Mixed, incl. Splicing factor ELAV/Hu, and RNA-binding protein Nova-1/2, type I K Homology domain 3
VSIG2, B3GNT8, HIC2, PRSS8, A0A5G2QZ01_PIG -> Mixed, incl. Protein N-acetylglucosaminyltransferase activity, and Sodium channel regulator activity
F1SHL4_PIG, ELAVL3, I3LH22_PIG, HNRNPDL, ELAVL4 -> Splicing factor ELAV/Hu, and Cold acclimation
OSGEP, TP53RK, F1S0K0_PIG, TPRKB, GON7 -> EKC/KEOPS complex
C6orf52, C1orf94, SPATC1, FCRLB, LONRF1, C8orf48, SOWAHB, FAM216A, LOC100153093, OR2Z1, LOC100511184, PROB1, CCDC84, C2orf72, INSYN2B, SERTAD1, ZNF526, B3GNTL1, TOR1AIP2, ARL10, I3LV48_PIG, LOC110258935, SERTAD3, C6orf132, ZNF792, GFY, LOC110258998, KIAA1671, XIRP2, LOC110258116, VWA3B, C1orf216, C3orf20, LOC110258058, ARC, ENTR1, LOC110258644, TMEM221, ZNF558, PRR14L, A0A287BCD2_PIG, CDCA4, TOR1A, HVCN1, AMIGO3, ZNF449, SIVA1, MAEL, A0A5G2QLA5_PIG, C5H12orf75, A0A5G2QTZ8_PIG, EMID1, A0A5G2RAP4_PIG, C11orf94, A0A5G2QWZ7_PIG, A0A5G2R6Z1_PIG, GOLIM4, GPRASP2 -> Mostly uncharacterized, incl. Claudin, and SERTA motif
C6orf52, C1orf94, SPATC1, FCRLB, LONRF1, C8orf48, SOWAHB, LOC100153093, OR2Z1, LOC100511184, PROB1, CCDC84, SERTAD1, ZNF526, B3GNTL1, TOR1AIP2, ARL10, I3LV48_PIG, LOC110258935, SERTAD3, ZNF792, GFY, LOC110258998, KIAA1671, LOC110258116, C1orf216, C3orf20, LOC110258058, ARC, ENTR1, LOC110258644, TMEM221, ZNF558, PRR14L, A0A287BCD2_PIG, CDCA4, TOR1A, AMIGO3, ZNF449, SIVA1, EMID1, C11orf94, GPRASP2 -> Mostly uncharacterized, incl. SERTA motif, and Type I interferon receptor binding
C6orf52, LONRF1, C8orf48, LOC100153093, OR2Z1, LOC100511184, PROB1, CCDC84, SERTAD1, ZNF526, B3GNTL1, TOR1AIP2, ARL10, LOC110258935, SERTAD3, ZNF792, GFY, LOC110258998, KIAA1671, LOC110258116, C1orf216, C3orf20, LOC110258058, ENTR1, LOC110258644, TMEM221, ZNF558, PRR14L, CDCA4, TOR1A, AMIGO3, ZNF449, SIVA1, EMID1, C11orf94, GPRASP2 -> Mostly uncharacterized, incl. SERTA motif, and Torsin
LOC100153093, PROB1, ZNF526, ARL10, LOC110258935, GFY, LOC110258998, LOC110258116, C1orf216, C3orf20, LOC110258058, LOC110258644, TMEM221, PRR14L, AMIGO3, ZNF449, GPRASP2 -> Mostly uncharacterized, incl. FAM194 protein, and Drosophila Tantalus-like
PROB1, GFY, LOC110258998, LOC110258116, LOC110258058, LOC110258644, ZNF449, GPRASP2 -> Mixed, incl. GPCR-associated sorting protein 1-3, and Protein localization to non-motile cilium
LOC100153093, ZNF526, ARL10, C3orf20, TMEM221, PRR14L, AMIGO3 -> Mixed, incl. FAM194 protein, and Drosophila Tantalus-like
C6orf52, LONRF1, C8orf48, OR2Z1, LOC100511184, CCDC84, SERTAD1, B3GNTL1, TOR1AIP2, SERTAD3, ZNF792, KIAA1671, ENTR1, ZNF558, CDCA4, TOR1A, SIVA1, EMID1 -> Mixed, incl. SERTA motif, and Torsin
C6orf52, LONRF1, C8orf48, CCDC84, SERTAD1, B3GNTL1, TOR1AIP2, SERTAD3, KIAA1671, ENTR1, TOR1A, SIVA1, EMID1 -> Mixed, incl. SERTA motif, and Torsin
C6orf52, CCDC84, TOR1AIP2, KIAA1671, ENTR1, TOR1A -> Mixed, incl. Torsin, and Tankyrase 1-binding protein-like
LONRF1, C8orf48, SERTAD1, SERTAD3, SIVA1, EMID1 -> Mixed, incl. SERTA motif, and ATP-dependent protease La (LON) substrate-binding domain
OR2Z1, LOC100511184, ZNF792, ZNF558, CDCA4 -> SERTA motif, and KRAB domain superfamily
C1orf94, SPATC1, FCRLB, SOWAHB, I3LV48_PIG, ARC, A0A287BCD2_PIG -> Mixed, incl. Speriolin, and Neuronal ribonucleoprotein granule
FAM216A, C2orf72, INSYN2B, C6orf132, VWA3B, HVCN1, MAEL, A0A5G2QLA5_PIG, C5H12orf75, A0A5G2QTZ8_PIG, A0A5G2RAP4_PIG, A0A5G2QWZ7_PIG, GOLIM4 -> Mixed, incl. Claudin, and FAM196 family
FAM216A, INSYN2B, C6orf132, HVCN1, C5H12orf75, GOLIM4 -> Mixed, incl. FAM196 family, and FAM216B protein family
PTBP2, NOVA2, HNRNPH3, A0A287B004_PIG, LOC110258135, RBFOX1 -> Mixed, incl. RNA-binding protein Nova-1/2, type I K Homology domain 3, and Fox-1 C-terminal domain
SPIRE2, DBNDD1, LOC100153261, PRSS36, JCAD, SNTN, OR5K4, LOC102165457, R1C1, TMCO4, CDHR3, LOC110258959, CDK10, ZNF276, NYAP1, A0A286ZQ36_PIG, LOC110255205, UBTD2, A0A287AAG4_PIG, LOC110256677, A0A287AUD7_PIG, SUGP2, ARMC5, LOC100621521, VPS9D1, A0A287BFV1_PIG, LOC100518532, SHISA8, DEF8, C5orf58 -> Mostly uncharacterized, incl. ABI gene family member 3, SH3 domain, and Dysbindin
